Glycine Biosynthesis (SMP0397955)

Organism: Escherichia coli 536
Category: Metabolite Pathway / Metabolic
Propagated by homology from SMP0000828

Description
Glycine biosynthesis is dependent on L-serine. L-serine is enters the cell through transporters (serine / threonine:H+ symporter TdcC, serine/threonine: Na symporter , serine:H+ symporter SdaC) and then proceeds through reversible reaction with a tetrahydrofolic acid through a serine hydroxymethyltransferase enzyme in order to produce glycine, 5,10-methylene tetrahydrofolate and water. 5,10-methylene tetrahydrofolate is a major source of one-carbon units used in other metabolic pathways.

Reactions among these elements
1. L-Serine + Tetrahydrofolic acid => Water + Glycine + 5,10-Methylene-THF; catalyst: Serine hydroxymethyltransferase

Proteins
Serine/threonine transporter sstT; Threonine/serine transporter tdcC; Serine transporter; Serine hydroxymethyltransferase

Genes in the diagram
sstT, tdcC, sdaC, glyA

Compounds and other labels in the diagram
5,10-Methylene-THF; Glycine; Hydrogen Ion; L-Serine; Sodium; Tetrahydrofolic acid; Water

References
PMID 6300791, PMID 9205837, PMID 9278503, PMID 11206551, PMID 11258796, PMID 18245285, PMID 8026499, PMID 16738553